Citrate cycle (TCA cycle) - Kaistia sp. 32K
KEGG pathway kai00020
Organism: Kaistia sp. 32K (Prokaryotes > Bacteria > Alphaproteobacteria > Kaistia)
Derived from the reference map by orthology, which does not show that the pathway is active here.
Class: Metabolism > Carbohydrate metabolism

The citrate cycle (TCA cycle, Krebs cycle) is an important aerobic pathway for the final steps of the oxidation of carbohydrates and fatty acids. The cycle starts with acetyl-CoA, the activated form of acetate, derived from glycolysis and pyruvate oxidation for carbohydrates and from beta oxidation of fatty acids. The two-carbon acetyl group in acetyl-CoA is transferred to the four-carbon compound of oxaloacetate to form the six-carbon compound of citrate. In a series of reactions two carbons in citrate are oxidized to CO2 and the reaction pathway supplies NADH for use in the oxidative phosphorylation and other metabolic processes. The pathway also supplies important precursor metabolites including 2-oxoglutarate. At the end of the cycle the remaining four-carbon part is transformed back to oxaloacetate. According to the genome sequence data, many organisms seem to lack genes for the full cycle, but contain genes for specific segments.

Citrate cycle (TCA cycle, Krebs cycle) (module M00009, complete in this genome)
1) Acetyl-CoA + Oxaloacetate <=> Citrate. Citrate + CoA <=> Acetyl-CoA + H2O + Oxaloacetate (R00351, EC 2.3.3.1). Catalysed by citrate synthase: gltA (K32_22860).
2) Citrate <=> Isocitrate. Citrate <=> cis-Aconitate + H2O (R01325, EC 4.2.1.3). Catalysed by aconitate hydratase: K32_42920. Then: Isocitrate <=> cis-Aconitate + H2O (R01900, EC 4.2.1.3). Catalysed by aconitate hydratase: K32_42920. Alternatively: Citrate <=> Isocitrate (R01324, EC 4.2.1.3). Catalysed by aconitate hydratase: K32_42920.
3) Isocitrate => 2-Oxoglutarate. Isocitrate + NADP+ <=> Oxalosuccinate + NADPH + H+ (R01899, EC 1.1.1.42). Catalysed by isocitrate dehydrogenase: icdA (K32_29450). Then: Oxalosuccinate <=> 2-Oxoglutarate + CO2 (R00268, EC 1.1.1.42). Catalysed by isocitrate dehydrogenase: icdA. Alternatively: Isocitrate + NADP+ <=> 2-Oxoglutarate + CO2 + NADPH + H+ (R00267, EC 1.1.1.42). Catalysed by isocitrate dehydrogenase: icdA.
4) 2-Oxoglutarate + Enzyme N6-(lipoyl)lysine => [Dihydrolipoyllysine-residue succinyltransferase] S-succinyldihydrolipoyllysine. 2-Oxoglutarate + Thiamin diphosphate <=> 3-Carboxy-1-hydroxypropyl-ThPP + CO2 (R00621, EC 1.2.4.2). Catalysed by 2-oxoglutarate dehydrogenase E1 component: sucA (K32_42630). Then: 3-Carboxy-1-hydroxypropyl-ThPP + Enzyme N6-(lipoyl)lysine <=> [Dihydrolipoyllysine-residue succinyltransferase] S-succinyldihydrolipoyllysine + Thiamin diphosphate (R03316, EC 1.2.4.2). Catalysed by 2-oxoglutarate dehydrogenase E1 component: sucA. Alternatively: 2-Oxoglutarate + Enzyme N6-(lipoyl)lysine <=> [Dihydrolipoyllysine-residue succinyltransferase] S-succinyldihydrolipoyllysine + CO2 (R01700, EC 1.2.4.2). Catalysed by 2-oxoglutarate dehydrogenase E1 component: sucA.
5) [Dihydrolipoyllysine-residue succinyltransferase] S-succinyldihydrolipoyllysine <=> Succinyl-CoA + Enzyme N6-(dihydrolipoyl)lysine. Succinyl-CoA + Enzyme N6-(dihydrolipoyl)lysine <=> CoA + [Dihydrolipoyllysine-residue succinyltransferase] S-succinyldihydrolipoyllysine (R02570, EC 2.3.1.61). Catalysed by 2-oxoglutarate dehydrogenase E2 component (dihydrolipoamide succinyltransferase): sucB (K32_42620).
6) Enzyme N6-(dihydrolipoyl)lysine <=> Enzyme N6-(lipoyl)lysine. Enzyme N6-(dihydrolipoyl)lysine + NAD+ <=> Enzyme N6-(lipoyl)lysine + NADH + H+ (R07618, EC 1.8.1.4). Catalysed by dihydrolipoyl dehydrogenase: K32_20710, K32_42610.
7) Succinyl-CoA <=> Succinate. ATP + Succinate + CoA <=> ADP + Orthophosphate + Succinyl-CoA (R00405, EC 6.2.1.5). Catalysed by succinyl-CoA synthetase alpha subunit: sucD (K32_42640); succinyl-CoA synthetase beta subunit: sucC (K32_42650). Alternatively: Succinyl-CoA + Acetate <=> Acetyl-CoA + Succinate (R10343, EC 2.8.3.18). Catalysed by succinyl-CoA:acetate CoA-transferase: K32_30280.
8) Succinate <=> Fumarate. Quinone + Succinate <=> Hydroquinone + Fumarate (R02164, EC 1.3.5.1). Catalysed by succinate dehydrogenase flavoprotein subunit: sdhA (K32_42730); succinate dehydrogenase iron-sulfur subunit: K32_42710; succinate dehydrogenase cytochrome b subunit: K32_42750; succinate dehydrogenase membrane anchor subunit: K32_42740.
9) Fumarate <=> (S)-Malate. (S)-Malate <=> Fumarate + H2O (R01082, EC 4.2.1.2). Catalysed by fumarate hydratase, class II: fumC (K32_30200).
10) (S)-Malate <=> Oxaloacetate. (S)-Malate + NAD+ <=> Oxaloacetate + NADH + H+ (R00342, EC 1.1.1.37). Catalysed by malate dehydrogenase: mdh (K32_42660).

Pyruvate oxidation, pyruvate => acetyl-CoA (module M00307, complete in this genome)
1) Pyruvate + Thiamin diphosphate => 2-(alpha-Hydroxyethyl)thiamine diphosphate. Pyruvate + Thiamin diphosphate <=> 2-(alpha-Hydroxyethyl)thiamine diphosphate + CO2 (R00014, EC 1.2.4.1). Catalysed by pyruvate dehydrogenase E1 component subunit alpha: pdhA2 (K32_20670); pyruvate dehydrogenase E1 component subunit beta: K32_20680; pyruvate dehydrogenase E1 component: K32_00080.
2) 2-(alpha-Hydroxyethyl)thiamine diphosphate + Enzyme N6-(lipoyl)lysine <=> [Dihydrolipoyllysine-residue acetyltransferase] S-acetyldihydrolipoyllysine + Thiamin diphosphate (R03270, EC 1.2.4.1). Catalysed by pyruvate dehydrogenase E1 component subunit alpha: pdhA2; pyruvate dehydrogenase E1 component subunit beta: K32_20680; pyruvate dehydrogenase E1 component: K32_00080.
3) [Dihydrolipoyllysine-residue acetyltransferase] S-acetyldihydrolipoyllysine <=> Acetyl-CoA + Enzyme N6-(dihydrolipoyl)lysine. Acetyl-CoA + Enzyme N6-(dihydrolipoyl)lysine <=> CoA + [Dihydrolipoyllysine-residue acetyltransferase] S-acetyldihydrolipoyllysine (R02569, EC 2.3.1.12). Catalysed by pyruvate dehydrogenase E2 component (dihydrolipoyllysine-residue acetyltransferase): pdhC (K32_20700).
  Alternative to steps 1-3: Pyruvate => Acetyl-CoA. Pyruvate + CoA + NAD+ <=> Acetyl-CoA + CO2 + NADH + H+ (R00209, EC 1.2.1.104). Catalysed by pyruvate dehydrogenase E1 component subunit alpha: pdhA2; pyruvate dehydrogenase E1 component subunit beta: K32_20680; pyruvate dehydrogenase E1 component: K32_00080; dihydrolipoyl dehydrogenase: K32_20710, K32_42610; pyruvate dehydrogenase E2 component (dihydrolipoyllysine-residue acetyltransferase): pdhC.
4) Enzyme N6-(dihydrolipoyl)lysine <=> Enzyme N6-(lipoyl)lysine. Reaction R07618 (K32_20710, K32_42610), as in step 6 of module M00009.

Further reactions
  Oxaloacetate => Phosphoenolpyruvate. ATP + Oxaloacetate <=> ADP + Phosphoenolpyruvate + CO2 (R00341, EC 4.1.1.49). Catalysed by phosphoenolpyruvate carboxykinase (ATP): pckA (K32_45030).
  Pyruvate => Oxaloacetate. ATP + Pyruvate + HCO3- <=> ADP + Orthophosphate + Oxaloacetate (R00344, EC 6.4.1.1). Catalysed by pyruvate carboxylase: K32_40020.

Compounds on the reference map, across all species
Pyruvate; Acetyl-CoA; 2-Oxoglutarate; Oxaloacetate; Succinate; Thiamin diphosphate; Phosphoenolpyruvate; Succinyl-CoA; Fumarate; (S)-Malate; Citrate; Isocitrate; cis-Aconitate; 2-(alpha-Hydroxyethyl)thiamine diphosphate; Oxalosuccinate; 3-Carboxy-1-hydroxypropyl-ThPP; Enzyme N6-(lipoyl)lysine; Enzyme N6-(dihydrolipoyl)lysine; [Dihydrolipoyllysine-residue succinyltransferase] S-succinyldihydrolipoyllysine; [Dihydrolipoyllysine-residue acetyltransferase] S-acetyldihydrolipoyllysine

Modules complete in this genome
  Citrate cycle, first carbon oxidation, oxaloacetate => 2-oxoglutarate (M00010)
  Citrate cycle, second carbon oxidation, 2-oxoglutarate => oxaloacetate (M00011)
  Gluconeogenesis, oxaloacetate => fructose-6P (M00003)
  Citrate cycle (TCA cycle, Krebs cycle) (M00009)
  Pyruvate oxidation, pyruvate => acetyl-CoA (M00307)

Related pathways
  Glycolysis / Gluconeogenesis; Ascorbate and aldarate metabolism; Fatty acid biosynthesis; Fatty acid degradation; Oxidative phosphorylation; Arginine biosynthesis; Alanine, aspartate and glutamate metabolism; Valine, leucine and isoleucine degradation; Tyrosine metabolism; D-Amino acid metabolism; Glyoxylate and dicarboxylate metabolism
